Flagellar assembly - Flavobacterium kingsejongi
KEGG pathway fki02040
Organism: Flavobacterium kingsejongi (Prokaryotes > Bacteria > Bacteroidota > Flavobacterium)
Projected from a reference pathway through KEGG orthologs, so not all of it need apply to this organism.
Class: Cellular Processes > Cell motility

Genes:
  FK004_13620: hypothetical protein [K02557]
  FK004_05850: cell envelope biogenesis protein OmpA [K02557]
  FK004_01055: RNA polymerase subunit sigma [K03086]
  FK004_06650: RNA polymerase sigma-54 factor [K03092]
